L-histidine biosynthesis in Microterricola viridarii

Class: Amino-acid biosynthesis. Proteins placed by automatic annotation (unreviewed entries).

Sub-pathway: L-histidine from 5-phospho-alpha-D-ribose 1-diphosphate
Step 1 of 9: ATP phosphoribosyltransferase (EC 2.4.2.17). Genes: hisG (AWU67_05320, A0A109QWN0), hisG (SAMN04489834_1917, A0A1H1U4U2)
  1-(5-phospho-beta-D-ribosyl)-ATP + diphosphate = 5-phospho-alpha-D-ribose 1-diphosphate + ATP [RHEA:18473]
Step 2 of 9: phosphoribosyl-ATP diphosphatase (EC 3.6.1.31). Genes: hisE (AWU67_05315, A0A0X8E119), hisE (SAMN04489834_1916, A0A1H1U4Z0)
  1-(5-phospho-beta-D-ribosyl)-ATP + H2O = 1-(5-phospho-beta-D-ribosyl)-5'-AMP + diphosphate + H(+) [RHEA:22828]
Step 3 of 9: phosphoribosyl-AMP cyclohydrolase (EC 3.5.4.19); phosphoribosyl-ATP diphosphatase (EC 3.6.1.31). Genes: hisI (AWU67_05330, A0A109QWM9), hisI (SAMN04489834_1919, A0A1H1U561)
  1-(5-phospho-beta-D-ribosyl)-5'-AMP + H2O = 1-(5-phospho-beta-D-ribosyl)-5-[(5-phospho-beta-D-ribosylamino)methylideneamino]imidazole-4-carboxamide [RHEA:20049]
  1-(5-phospho-beta-D-ribosyl)-ATP + H2O = 1-(5-phospho-beta-D-ribosyl)-5'-AMP + diphosphate + H(+) [RHEA:22828]
Step 4 of 9: 1-(5-phosphoribosyl)-5-[(5-phosphoribosylamino)methylideneamino]imidazole-4-carboxamide isomerase (EC 5.3.1.16). Genes: hisA (AWU67_08765, A0A109QXW0), hisA (SAMN04489834_2654, A0A1H1WYA3)
  1-(5-phospho-beta-D-ribosyl)-5-[(5-phospho-beta-D-ribosylamino)methylideneamino]imidazole-4-carboxamide = 5-[(5-phospho-1-deoxy-D-ribulos-1-ylimino)methylamino]-1-(5-phospho-beta-D-ribosyl)imidazole-4-carboxamide [RHEA:15469]
Step 5 of 9: imidazole glycerol-phosphate synthase (EC 4.3.2.10). Genes: hisF (AWU67_05325, A0A109QWN4), hisF (SAMN04489834_1918, A0A1H1U6J8)
  5-[(5-phospho-1-deoxy-D-ribulos-1-ylimino)methylamino]-1-(5-phospho-beta-D-ribosyl)imidazole-4-carboxamide + L-glutamine = D-erythro-1-(imidazol-4-yl)glycerol 3-phosphate + 5-amino-1-(5-phospho-beta-D-ribosyl)imidazole-4-carboxamide + L-glutamate + H(+) [RHEA:24793]
Step 5 of 9: imidazole glycerol-phosphate synthase (EC 4.3.2.10); glutaminase (EC 3.5.1.2). Genes: hisH (AWU67_08770, A0A109QX20), hisH (SAMN04489834_2655, A0A1H1X0S2)
  5-[(5-phospho-1-deoxy-D-ribulos-1-ylimino)methylamino]-1-(5-phospho-beta-D-ribosyl)imidazole-4-carboxamide + L-glutamine = D-erythro-1-(imidazol-4-yl)glycerol 3-phosphate + 5-amino-1-(5-phospho-beta-D-ribosyl)imidazole-4-carboxamide + L-glutamate + H(+) [RHEA:24793]
  L-glutamine + H2O = L-glutamate + NH4(+) [RHEA:15889]
Step 6 of 9: imidazoleglycerol-phosphate dehydratase (EC 4.2.1.19). Genes: hisB (AWU67_08775, A0A109QXU0), hisB (SAMN04489834_2656, A0A1H1WZE6)
  D-erythro-1-(imidazol-4-yl)glycerol 3-phosphate = 3-(imidazol-4-yl)-2-oxopropyl phosphate + H2O [RHEA:11040]
Step 7 of 9: histidinol-phosphate transaminase (EC 2.6.1.9). Genes: hisC (AWU67_08780, A0A0X8E4J6), hisC (SAMN04489834_0296, A0A1H1M3T1), hisC (SAMN04489834_2657, A0A1H1WYK7)
  L-histidinol phosphate + 2-oxoglutarate = 3-(imidazol-4-yl)-2-oxopropyl phosphate + L-glutamate [RHEA:23744]
Step 8 of 9: histidinol-phosphatase (EC 3.1.3.15). Genes: AWU67_03415 (A0A0Y0MDE6), SAMN04489834_1474 (A0A1H1S5X2)
  L-histidinol phosphate + H2O = L-histidinol + phosphate [RHEA:14465]
Step 9 of 9: histidinol dehydrogenase (EC 1.1.1.23). Genes: hisD (AWU67_07310, A0A0X8E437), hisD (SAMN04489834_2369, A0A1H1VWN8)
  L-histidinol + 2 NAD(+) + H2O = L-histidine + 2 NADH + 3 H(+) [RHEA:20641]
